L-valine biosynthesis in Georgenia muralis

Class: Amino-acid biosynthesis. Proteins placed by automatic annotation (unreviewed entries).

Sub-pathway: L-valine from pyruvate
Step 1 of 4: acetolactate synthase (EC 2.2.1.6). Genes: EDD32_0097 (A0A3N4YYZ5), EDD32_0098 (A0A3N4Z1K6)
  2 pyruvate + H(+) = (2S)-2-acetolactate + CO2 [RHEA:25249]
Step 2 of 4: ketol-acid reductoisomerase (NADP(+)) (EC 1.1.1.86); ketol-acid reductoisomerase [NAD(P)(+)] (EC 1.1.1.383). Genes: ilvC (EDD32_0096, A0A3N4ZJB8)
  (2R)-2,3-dihydroxy-3-methylbutanoate + NADP(+) = (2S)-2-acetolactate + NADPH + H(+) [RHEA:22068]
  (2R,3R)-2,3-dihydroxy-3-methylpentanoate + NADP(+) = (S)-2-ethyl-2-hydroxy-3-oxobutanoate + NADPH + H(+) [RHEA:13493]
Step 3 of 4: dihydroxy-acid dehydratase (EC 4.2.1.9). Genes: ilvD (EDD32_0103, A0A3N4Z254)
  (2R,3R)-2,3-dihydroxy-3-methylpentanoate = (S)-3-methyl-2-oxopentanoate + H2O [RHEA:27694]
  (2R)-2,3-dihydroxy-3-methylbutanoate = 3-methyl-2-oxobutanoate + H2O [RHEA:24809]
Step 4 of 4: branched-chain-amino-acid transaminase (EC 2.6.1.42). Genes: EDD32_0094 (A0A3N4Z3R3)
  L-leucine + 2-oxoglutarate = 4-methyl-2-oxopentanoate + L-glutamate [RHEA:18321]
  L-valine + 2-oxoglutarate = 3-methyl-2-oxobutanoate + L-glutamate [RHEA:24813]
  L-isoleucine + 2-oxoglutarate = (S)-3-methyl-2-oxopentanoate + L-glutamate [RHEA:24801]
